Type V secretion system in Rhodocyclaceae bacterium Thauera-like

Genome GCA_002863805.1 (Betaproteobacteria); 1 of 4 orthologous groups present.

- TamB, Autotransporter translocation and assembly protein TamB (COG2911): B4966_11520 (AUM00723.1, 1311 aa)
Not found in this genome: FhaC (COG2831), Hia (COG5295), EstA (COG5571)
